Organism: Prunus persica
Source: PlantRegMap
Method: promoter motif matches that lie in conserved elements or pass the FunTFBS conservation filter

Targets with a functional binding site (FunTFBS) (32):
Prupe.1G134600, Prupe.1G209300, Prupe.1G252600, Prupe.1G290800, Prupe.1G365800, Prupe.1G540400, Prupe.2G044100, Prupe.2G192400, Prupe.2G234900, Prupe.2G325300, Prupe.3G106000, Prupe.3G144700, Prupe.3G188800, Prupe.3G194300, Prupe.3G283200, Prupe.3G307300, Prupe.4G073700, Prupe.5G086900, Prupe.5G107600, Prupe.5G107700, Prupe.5G200800, Prupe.5G226400, Prupe.6G058700, Prupe.6G127800, Prupe.6G150200,
Prupe.6G345100, Prupe.6G354900, Prupe.7G109400, Prupe.7G170000, Prupe.7G250800, Prupe.8G037800, Prupe.8G104900

Targets with a motif in a conserved element (154):
Prupe.2G003200, Prupe.6G149800, Prupe.6G179800, Prupe.6G040900, Prupe.7G103800, Prupe.1G018400, Prupe.8G241100, Prupe.4G016300, Prupe.6G255400, Prupe.7G239400, Prupe.4G035900, Prupe.3G084600, Prupe.8G236300, Prupe.6G127300, Prupe.2G021100, Prupe.1G452100, Prupe.5G045700, Prupe.4G267700, Prupe.7G153100, Prupe.5G199200, Prupe.7G194000, Prupe.5G074000, Prupe.1G391700, Prupe.1G479200, Prupe.1G189000,
Prupe.6G103400, Prupe.6G268200, Prupe.5G227000, Prupe.2G176400, Prupe.4G222100, Prupe.1G283300, Prupe.7G262400, Prupe.7G235300, Prupe.5G166700, Prupe.6G281600, Prupe.6G307500, Prupe.5G204000, Prupe.5G083400, Prupe.7G232700, Prupe.1G311100, Prupe.3G223200, Prupe.2G297700, Prupe.7G182000, Prupe.8G101900, Prupe.3G023300, Prupe.1G218000, Prupe.6G111800, Prupe.4G055600, Prupe.1G270700, Prupe.4G029300,
Prupe.5G192000, Prupe.5G146500, Prupe.1G479100, Prupe.6G360900, Prupe.5G194400, Prupe.6G060800, Prupe.6G332800, Prupe.6G028600, Prupe.6G169200, Prupe.3G166900, Prupe.1G151800, Prupe.5G123000, Prupe.5G207900, Prupe.6G365600, Prupe.4G019300, Prupe.6G278100, Prupe.2G287700, Prupe.4G126800, Prupe.7G158100, Prupe.3G303700, Prupe.2G306900, Prupe.1G441600, Prupe.2G098000, Prupe.7G270100, Prupe.4G083900,
Prupe.2G097300, Prupe.7G217600, Prupe.2G286400, Prupe.1G185400, Prupe.4G081400, Prupe.6G031600, Prupe.8G180100, Prupe.8G224900, Prupe.6G340400, Prupe.8G206700, Prupe.3G252000, Prupe.5G172300, Prupe.5G227100, Prupe.1G471000, Prupe.6G335800, Prupe.1G363900, Prupe.6G003400, Prupe.1G149300, Prupe.4G125600, Prupe.4G215800, Prupe.6G291800, Prupe.7G232400, Prupe.7G059500, Prupe.1G434400, Prupe.4G060200,
Prupe.2G231500, Prupe.3G041700, Prupe.7G252700, Prupe.7G142500, Prupe.1G259600, Prupe.1G244400, Prupe.2G023100, Prupe.1G070500, Prupe.8G170600, Prupe.6G313400, Prupe.6G343400, Prupe.5G012400, Prupe.3G049200, Prupe.7G203300, Prupe.4G030000, Prupe.3G004600, Prupe.2G133100, Prupe.7G151500, Prupe.7G225800, Prupe.1G281700, Prupe.4G155400, Prupe.6G264800, Prupe.5G087000, Prupe.5G192100, Prupe.2G317600,
Prupe.2G127500, Prupe.7G080900, Prupe.1G207900, Prupe.1G326300, Prupe.6G271600, Prupe.4G244800, Prupe.4G136600, Prupe.6G024400, Prupe.4G073100, Prupe.3G004500, Prupe.2G176200, Prupe.6G304200, Prupe.3G181500, Prupe.4G120300, Prupe.5G137400, Prupe.8G266500, Prupe.5G072300, Prupe.6G106200, Prupe.5G149300, Prupe.7G221400, Prupe.7G217300, Prupe.4G082900, Prupe.3G313900, Prupe.6G203200, Prupe.6G316600,
Prupe.7G019800, Prupe.7G238100, Prupe.3G281800, Prupe.4G115300

Regulon: Prupe.5G159200 targets
